Organism: Juglans regia
Source: PlantRegMap
Method: promoter scan with the factor's binding motif, no further support

Genes with the motif in their promoter (1373):
WALNUT_00007579, WALNUT_00016746, WALNUT_00010882, WALNUT_00027144, WALNUT_00023285, WALNUT_00007359, WALNUT_00021899, WALNUT_00023632, WALNUT_00012716, WALNUT_00023909, WALNUT_00015111, WALNUT_00029908, WALNUT_00017975, WALNUT_00011862, WALNUT_00013656, WALNUT_00029287, WALNUT_00004825, WALNUT_00004607, WALNUT_00008329, WALNUT_00000867, WALNUT_00014527, WALNUT_00022483, WALNUT_00029134, WALNUT_00006834, WALNUT_00013936,
WALNUT_00018481, WALNUT_00008958, WALNUT_00029137, WALNUT_00025932, WALNUT_00003163, WALNUT_00011424, WALNUT_00017538, WALNUT_00009682, WALNUT_00007266, WALNUT_00012457, WALNUT_00008732, WALNUT_00004573, WALNUT_00014903, WALNUT_00012975, WALNUT_00018909, WALNUT_00030895, WALNUT_00019302, WALNUT_00005002, WALNUT_00012690, WALNUT_00011255, WALNUT_00031458, WALNUT_00023353, WALNUT_00022296, WALNUT_00003613, WALNUT_00026839,
WALNUT_00008896, WALNUT_00016504, WALNUT_00020156, WALNUT_00030491, WALNUT_00000975, WALNUT_00004983, WALNUT_00021613, WALNUT_00022300, WALNUT_00002338, WALNUT_00025487, WALNUT_00028477, WALNUT_00024291, WALNUT_00014809, WALNUT_00017998, WALNUT_00021276, WALNUT_00017100, WALNUT_00011380, WALNUT_00015857, WALNUT_00014209, WALNUT_00015267, WALNUT_00003234, WALNUT_00025239, WALNUT_00030817, WALNUT_00012007, WALNUT_00025276,
WALNUT_00007283, WALNUT_00002700, WALNUT_00017130, WALNUT_00023616, WALNUT_00022893, WALNUT_00025089, WALNUT_00010621, WALNUT_00004136, WALNUT_00020088, WALNUT_00028507, WALNUT_00019189, WALNUT_00019392, WALNUT_00025610, WALNUT_00003194, WALNUT_00029001, WALNUT_00005767, WALNUT_00016269, WALNUT_00003569, WALNUT_00002015, WALNUT_00018663, WALNUT_00029017, WALNUT_00014149, WALNUT_00012209, WALNUT_00012708, WALNUT_00015616,
WALNUT_00001069, WALNUT_00020663, WALNUT_00024308, WALNUT_00025926, WALNUT_00009079, WALNUT_00012594, WALNUT_00020642, WALNUT_00004568, WALNUT_00017529, WALNUT_00003945, WALNUT_00005605, WALNUT_00029502, WALNUT_00006337, WALNUT_00011617, WALNUT_00010945, WALNUT_00007829, WALNUT_00025662, WALNUT_00002580, WALNUT_00009792, WALNUT_00003113, WALNUT_00001158, WALNUT_00009753, WALNUT_00024094, WALNUT_00017542, WALNUT_00022013,
WALNUT_00026012, WALNUT_00016350, WALNUT_00013865, WALNUT_00020431, WALNUT_00000450, WALNUT_00002210, WALNUT_00031161, WALNUT_00002047, WALNUT_00015394, WALNUT_00018243, WALNUT_00020950, WALNUT_00008862, WALNUT_00015076, WALNUT_00010939, WALNUT_00008833, WALNUT_00024277, WALNUT_00005107, WALNUT_00026001, WALNUT_00007347, WALNUT_00001229, WALNUT_00007909, WALNUT_00012857, WALNUT_00013351, WALNUT_00019095, WALNUT_00014220,
WALNUT_00000258, WALNUT_00020697, WALNUT_00009710, WALNUT_00019482, WALNUT_00019124, WALNUT_00006486, WALNUT_00020002, WALNUT_00032113, WALNUT_00002185, WALNUT_00027301, WALNUT_00001724, WALNUT_00021619, WALNUT_00029213, WALNUT_00031497, WALNUT_00018238, WALNUT_00020558, WALNUT_00030658, WALNUT_00005906, WALNUT_00029547, WALNUT_00021226, WALNUT_00013083, WALNUT_00003468, WALNUT_00022269, WALNUT_00016770, WALNUT_00030517,
WALNUT_00012595, WALNUT_00003883, WALNUT_00010671, WALNUT_00019059, WALNUT_00004299, WALNUT_00020475, WALNUT_00003922, WALNUT_00004631, WALNUT_00000304, WALNUT_00017277, WALNUT_00015821, WALNUT_00001344, WALNUT_00024538, WALNUT_00016321, WALNUT_00013026, WALNUT_00005096, WALNUT_00014660, WALNUT_00000592, WALNUT_00020836, WALNUT_00019316, WALNUT_00022368, WALNUT_00020619, WALNUT_00004134, WALNUT_00014688, WALNUT_00003185,
WALNUT_00012189, WALNUT_00018404, WALNUT_00013189, WALNUT_00020282, WALNUT_00017175, WALNUT_00009327, WALNUT_00020620, WALNUT_00026609, WALNUT_00012678, WALNUT_00018871, WALNUT_00027528, WALNUT_00009236, WALNUT_00026821, WALNUT_00018081, WALNUT_00017433, WALNUT_00015573, WALNUT_00030349, WALNUT_00012226, WALNUT_00003279, WALNUT_00028436, WALNUT_00014104, WALNUT_00011651, WALNUT_00029377, WALNUT_00022387, WALNUT_00018369,
WALNUT_00013217, WALNUT_00004175, WALNUT_00027788, WALNUT_00019223, WALNUT_00013319, WALNUT_00011486, WALNUT_00028065, WALNUT_00015557, WALNUT_00028549, WALNUT_00011995, WALNUT_00004528, WALNUT_00003325, WALNUT_00023001, WALNUT_00028546, WALNUT_00003483, WALNUT_00016696, WALNUT_00008341, WALNUT_00008875, WALNUT_00030399, WALNUT_00020260, WALNUT_00007348, WALNUT_00020190, WALNUT_00020634, WALNUT_00022262, WALNUT_00000056,
WALNUT_00013282, WALNUT_00027897, WALNUT_00023649, WALNUT_00029465, WALNUT_00005805, WALNUT_00004088, WALNUT_00013684, WALNUT_00016448, WALNUT_00017718, WALNUT_00011820, WALNUT_00031680, WALNUT_00008188, WALNUT_00015641, WALNUT_00005231, WALNUT_00011799, WALNUT_00031932, WALNUT_00013055, WALNUT_00025158, WALNUT_00004334, WALNUT_00025976, WALNUT_00007701, WALNUT_00021584, WALNUT_00002159, WALNUT_00005044, WALNUT_00013500,
WALNUT_00016283, WALNUT_00026198, WALNUT_00005043, WALNUT_00010251, WALNUT_00004160, WALNUT_00005781, WALNUT_00001728, WALNUT_00012918, WALNUT_00007161, WALNUT_00018938, WALNUT_00009828, WALNUT_00011193, WALNUT_00028980, WALNUT_00004005, WALNUT_00011404, WALNUT_00028002, WALNUT_00019828, WALNUT_00014604, WALNUT_00000029, WALNUT_00011755, WALNUT_00000989, WALNUT_00018764, WALNUT_00017897, WALNUT_00004829, WALNUT_00029282,
WALNUT_00010069, WALNUT_00011336, WALNUT_00000700, WALNUT_00020334, WALNUT_00018064, WALNUT_00014079, WALNUT_00015723, WALNUT_00029384, WALNUT_00007587, WALNUT_00031661, WALNUT_00005783, WALNUT_00015438, WALNUT_00004007, WALNUT_00002851, WALNUT_00009901, WALNUT_00012787, WALNUT_00022178, WALNUT_00014837, WALNUT_00023471, WALNUT_00017877, WALNUT_00014915, WALNUT_00014059, WALNUT_00029915, WALNUT_00015255, WALNUT_00010389,
WALNUT_00016343, WALNUT_00001478, WALNUT_00019416, WALNUT_00008462, WALNUT_00017200, WALNUT_00026942, WALNUT_00000914, WALNUT_00026168, WALNUT_00027758, WALNUT_00018753, WALNUT_00019564, WALNUT_00008491, WALNUT_00004475, WALNUT_00012908, WALNUT_00026866, WALNUT_00012911, WALNUT_00022469, WALNUT_00009734, WALNUT_00020543, WALNUT_00015305, WALNUT_00006309, WALNUT_00003739, WALNUT_00019778, WALNUT_00008952, WALNUT_00019946,
WALNUT_00019781, WALNUT_00014692, WALNUT_00009326, WALNUT_00027679, WALNUT_00016464, WALNUT_00017840, WALNUT_00019004, WALNUT_00019997, WALNUT_00007497, WALNUT_00021711, WALNUT_00024391, WALNUT_00001819, WALNUT_00031156, WALNUT_00029695, WALNUT_00001243, WALNUT_00017598, WALNUT_00010534, WALNUT_00005313, WALNUT_00017562, WALNUT_00019905, WALNUT_00011356, WALNUT_00012914, WALNUT_00022625, WALNUT_00027375, WALNUT_00007873,
WALNUT_00022938, WALNUT_00018075, WALNUT_00025852, WALNUT_00017835, WALNUT_00022940, WALNUT_00031449, WALNUT_00028271, WALNUT_00016030, WALNUT_00016280, WALNUT_00007794, WALNUT_00005739, WALNUT_00014125, WALNUT_00016129, WALNUT_00001540, WALNUT_00019645, WALNUT_00007685, WALNUT_00005074, WALNUT_00030121, WALNUT_00001813, WALNUT_00030138, WALNUT_00011789, WALNUT_00000173, WALNUT_00011966, WALNUT_00020204, WALNUT_00005028,
WALNUT_00020875, WALNUT_00015378, WALNUT_00017829, WALNUT_00023790, WALNUT_00017822, WALNUT_00003573, WALNUT_00012242, WALNUT_00015107, WALNUT_00003209, WALNUT_00011011, WALNUT_00022635, WALNUT_00014637, WALNUT_00025481, WALNUT_00028256, WALNUT_00006343, WALNUT_00027686, WALNUT_00019734, WALNUT_00001963, WALNUT_00016711, WALNUT_00018514, WALNUT_00005095, WALNUT_00027351, WALNUT_00012206, WALNUT_00000171, WALNUT_00014544,
WALNUT_00032281, WALNUT_00028862, WALNUT_00024975, WALNUT_00022253, WALNUT_00027938, WALNUT_00021131, WALNUT_00017468, WALNUT_00010194, WALNUT_00023502, WALNUT_00030622, WALNUT_00001149, WALNUT_00013963, WALNUT_00024907, WALNUT_00023531, WALNUT_00014758, WALNUT_00012574, WALNUT_00003782, WALNUT_00000008, WALNUT_00013573, WALNUT_00002419, WALNUT_00023301, WALNUT_00028074, WALNUT_00025203, WALNUT_00005599, WALNUT_00019688,
WALNUT_00005849, WALNUT_00015525, WALNUT_00012935, WALNUT_00000244, WALNUT_00017136, WALNUT_00026018, WALNUT_00014636, WALNUT_00024496, WALNUT_00024441, WALNUT_00019168, WALNUT_00027184, WALNUT_00012372, WALNUT_00019191, WALNUT_00032368, WALNUT_00021507, WALNUT_00028021, WALNUT_00017740, WALNUT_00003217, WALNUT_00019058, WALNUT_00024269, WALNUT_00020724, WALNUT_00004948, WALNUT_00028186, WALNUT_00005301, WALNUT_00020404,
WALNUT_00013687, WALNUT_00007429, WALNUT_00012588, WALNUT_00028539, WALNUT_00010713, WALNUT_00019277, WALNUT_00024299, WALNUT_00022977, WALNUT_00026121, WALNUT_00008021, WALNUT_00005558, WALNUT_00023022, WALNUT_00019529, WALNUT_00002501, WALNUT_00024109, WALNUT_00006880, WALNUT_00010378, WALNUT_00009330, WALNUT_00021010, WALNUT_00007544, WALNUT_00001683, WALNUT_00014869, WALNUT_00019422, WALNUT_00003926, WALNUT_00000631,
WALNUT_00028182, WALNUT_00018865, WALNUT_00005271, WALNUT_00019333, WALNUT_00026512, WALNUT_00023241, WALNUT_00027355, WALNUT_00025054, WALNUT_00008214, WALNUT_00015291, WALNUT_00027978, WALNUT_00020000, WALNUT_00022261, WALNUT_00005920, WALNUT_00007194, WALNUT_00021725, WALNUT_00020830, WALNUT_00022569, WALNUT_00012124, WALNUT_00012713, WALNUT_00029345, WALNUT_00023008, WALNUT_00005082, WALNUT_00000981, WALNUT_00015009,
WALNUT_00001720, WALNUT_00031506, WALNUT_00003060, WALNUT_00009563, WALNUT_00001041, WALNUT_00029078, WALNUT_00009694, WALNUT_00011105, WALNUT_00001434, WALNUT_00006452, WALNUT_00001445, WALNUT_00018496, WALNUT_00025855, WALNUT_00030457, WALNUT_00031847, WALNUT_00026097, WALNUT_00008379, WALNUT_00024093, WALNUT_00001860, WALNUT_00030688, WALNUT_00018839, WALNUT_00008681, WALNUT_00001190, WALNUT_00021378, WALNUT_00027753,
WALNUT_00017015, WALNUT_00011793, WALNUT_00002406, WALNUT_00009381, WALNUT_00003967, WALNUT_00006958, WALNUT_00017581, WALNUT_00007153, WALNUT_00024360, WALNUT_00025240, WALNUT_00015432, WALNUT_00021240, WALNUT_00001509, WALNUT_00018684, WALNUT_00018330, WALNUT_00022475, WALNUT_00016560, WALNUT_00020001, WALNUT_00005965, WALNUT_00001168, WALNUT_00021308, WALNUT_00021286, WALNUT_00019455, WALNUT_00014635, WALNUT_00022311,
WALNUT_00019602, WALNUT_00000590, WALNUT_00014480, WALNUT_00025257, WALNUT_00013359, WALNUT_00020570, WALNUT_00014928, WALNUT_00011932, WALNUT_00007353, WALNUT_00006492, WALNUT_00003741, WALNUT_00018473, WALNUT_00010320, WALNUT_00016223, WALNUT_00013327, WALNUT_00011070, WALNUT_00014539, WALNUT_00005073, WALNUT_00028424, WALNUT_00003309, WALNUT_00030872, WALNUT_00026743, WALNUT_00016844, WALNUT_00001624, WALNUT_00022603,
WALNUT_00016700, WALNUT_00019142, WALNUT_00009124, WALNUT_00000751, WALNUT_00021408, WALNUT_00012825, WALNUT_00012981, WALNUT_00008872, WALNUT_00008652, WALNUT_00008387, WALNUT_00019637, WALNUT_00024844, WALNUT_00016539, WALNUT_00024680, WALNUT_00009676, WALNUT_00027950, WALNUT_00020535, WALNUT_00013039, WALNUT_00025869, WALNUT_00026653, WALNUT_00002924, WALNUT_00007521, WALNUT_00004906, WALNUT_00024679, WALNUT_00001440,
WALNUT_00031707, WALNUT_00005622, WALNUT_00006533, WALNUT_00023700, WALNUT_00018337, WALNUT_00023068, WALNUT_00005755, WALNUT_00001033, WALNUT_00002907, WALNUT_00016789, WALNUT_00011293, WALNUT_00002891, WALNUT_00023810, WALNUT_00001748, WALNUT_00021094, WALNUT_00015403, WALNUT_00031811, WALNUT_00020462, WALNUT_00012856, WALNUT_00015757, WALNUT_00016104, WALNUT_00026775, WALNUT_00009554, WALNUT_00012338, WALNUT_00006281,
WALNUT_00004832, WALNUT_00011967, WALNUT_00032162, WALNUT_00010141, WALNUT_00004648, WALNUT_00013884, WALNUT_00002132, WALNUT_00019383, WALNUT_00017926, WALNUT_00024392, WALNUT_00004495, WALNUT_00026773, WALNUT_00025900, WALNUT_00010338, WALNUT_00022180, WALNUT_00015307, WALNUT_00008042, WALNUT_00029315, WALNUT_00028944, WALNUT_00004529, WALNUT_00006128, WALNUT_00024409, WALNUT_00022598, WALNUT_00008983, WALNUT_00020152,
WALNUT_00006345, WALNUT_00004788, WALNUT_00013303, WALNUT_00017000, WALNUT_00020512, WALNUT_00023158, WALNUT_00011145, WALNUT_00016281, WALNUT_00008362, WALNUT_00003132, WALNUT_00011311, WALNUT_00013883, WALNUT_00008947, WALNUT_00017280, WALNUT_00017539, WALNUT_00013592, WALNUT_00011567, WALNUT_00000349, WALNUT_00023096, WALNUT_00005854, WALNUT_00010944, WALNUT_00003110, WALNUT_00011629, WALNUT_00029188, WALNUT_00010738,
WALNUT_00021339, WALNUT_00029977, WALNUT_00008211, WALNUT_00004746, WALNUT_00014430, WALNUT_00026835, WALNUT_00010889, WALNUT_00008835, WALNUT_00000236, WALNUT_00011152, WALNUT_00005857, WALNUT_00020303, WALNUT_00009715, WALNUT_00003611, WALNUT_00015371, WALNUT_00014530, WALNUT_00009859, WALNUT_00026906, WALNUT_00019424, WALNUT_00002251, WALNUT_00027957, WALNUT_00031482, WALNUT_00011954, WALNUT_00007241, WALNUT_00001156,
WALNUT_00023591, WALNUT_00012977, WALNUT_00016599, WALNUT_00018867, WALNUT_00029253, WALNUT_00029543, WALNUT_00027179, WALNUT_00002537, WALNUT_00022577, WALNUT_00021400, WALNUT_00008908, WALNUT_00027336, WALNUT_00015628, WALNUT_00025169, WALNUT_00020845, WALNUT_00004679, WALNUT_00004356, WALNUT_00024764, WALNUT_00015537, WALNUT_00027313, WALNUT_00006194, WALNUT_00029835, WALNUT_00027040, WALNUT_00013321, WALNUT_00005474,
WALNUT_00019068, WALNUT_00002433, WALNUT_00022063, WALNUT_00030970, WALNUT_00009957, WALNUT_00017959, WALNUT_00010421, WALNUT_00020862, WALNUT_00001895, WALNUT_00007691, WALNUT_00017568, WALNUT_00026213, WALNUT_00010985, WALNUT_00015722, WALNUT_00023201, WALNUT_00009709, WALNUT_00005887, WALNUT_00010257, WALNUT_00002252, WALNUT_00022795, WALNUT_00013763, WALNUT_00023968, WALNUT_00017010, WALNUT_00007816, WALNUT_00007892,
WALNUT_00025179, WALNUT_00015965, WALNUT_00014700, WALNUT_00028571, WALNUT_00021493, WALNUT_00022060, WALNUT_00024461, WALNUT_00002041, WALNUT_00021574, WALNUT_00001957, WALNUT_00004142, WALNUT_00025623, WALNUT_00017828, WALNUT_00019049, WALNUT_00003907, WALNUT_00006009, WALNUT_00004219, WALNUT_00012567, WALNUT_00019683, WALNUT_00001732, WALNUT_00020623, WALNUT_00017496, WALNUT_00024449, WALNUT_00024482, WALNUT_00015626,
WALNUT_00022843, WALNUT_00028912, WALNUT_00016533, WALNUT_00015446, WALNUT_00003923, WALNUT_00010027, WALNUT_00028786, WALNUT_00023345, WALNUT_00015762, WALNUT_00000297, WALNUT_00024903, WALNUT_00027030, WALNUT_00001466, WALNUT_00029146, WALNUT_00026738, WALNUT_00020099, WALNUT_00026110, WALNUT_00025363, WALNUT_00028555, WALNUT_00016948, WALNUT_00003738, WALNUT_00020863, WALNUT_00022861, WALNUT_00004787, WALNUT_00015985,
WALNUT_00018174, WALNUT_00012030, WALNUT_00004438, WALNUT_00008932, WALNUT_00025068, WALNUT_00005839, WALNUT_00000471, WALNUT_00030162, WALNUT_00016427, WALNUT_00009650, WALNUT_00000106, WALNUT_00001534, WALNUT_00020170, WALNUT_00010341, WALNUT_00017756, WALNUT_00000455, WALNUT_00002639, WALNUT_00000432, WALNUT_00000823, WALNUT_00008023, WALNUT_00012020, WALNUT_00021491, WALNUT_00015110, WALNUT_00025478, WALNUT_00020033,
WALNUT_00027303, WALNUT_00013983, WALNUT_00014494, WALNUT_00003232, WALNUT_00019703, WALNUT_00020520, WALNUT_00020457, WALNUT_00014392, WALNUT_00013892, WALNUT_00023615, WALNUT_00025212, WALNUT_00025289, WALNUT_00017984, WALNUT_00003996, WALNUT_00001625, WALNUT_00024681, WALNUT_00018947, WALNUT_00002898, WALNUT_00010878, WALNUT_00005065, WALNUT_00027419, WALNUT_00031937, WALNUT_00012255, WALNUT_00026780, WALNUT_00002428,
WALNUT_00030040, WALNUT_00008233, WALNUT_00004351, WALNUT_00021830, WALNUT_00000411, WALNUT_00027595, WALNUT_00013523, WALNUT_00017807, WALNUT_00017854, WALNUT_00010265, WALNUT_00015311, WALNUT_00011662, WALNUT_00007843, WALNUT_00017480, WALNUT_00012551, WALNUT_00012464, WALNUT_00022086, WALNUT_00022315, WALNUT_00016911, WALNUT_00022993, WALNUT_00016477, WALNUT_00026566, WALNUT_00029023, WALNUT_00009882, WALNUT_00008943,
WALNUT_00016755, WALNUT_00021847, WALNUT_00002915, WALNUT_00015162, WALNUT_00027569, WALNUT_00012107, WALNUT_00020307, WALNUT_00003997, WALNUT_00022382, WALNUT_00005865, WALNUT_00011304, WALNUT_00002424, WALNUT_00019595, WALNUT_00011256, WALNUT_00017360, WALNUT_00010578, WALNUT_00004048, WALNUT_00012596, WALNUT_00011528, WALNUT_00014644, WALNUT_00016352, WALNUT_00010259, WALNUT_00024808, WALNUT_00011614, WALNUT_00030677,
WALNUT_00010134, WALNUT_00003316, WALNUT_00028333, WALNUT_00023775, WALNUT_00005072, WALNUT_00028756, WALNUT_00006753, WALNUT_00011266, WALNUT_00022622, WALNUT_00009347, WALNUT_00025336, WALNUT_00022595, WALNUT_00004256, WALNUT_00014437, WALNUT_00010552, WALNUT_00007740, WALNUT_00023756, WALNUT_00024235, WALNUT_00029330, WALNUT_00018870, WALNUT_00027823, WALNUT_00023089, WALNUT_00026810, WALNUT_00021138, WALNUT_00025382,
WALNUT_00000311, WALNUT_00022030, WALNUT_00021604, WALNUT_00017342, WALNUT_00025116, WALNUT_00027858, WALNUT_00000550, WALNUT_00011863, WALNUT_00015779, WALNUT_00019184, WALNUT_00000335, WALNUT_00021039, WALNUT_00002550, WALNUT_00020532, WALNUT_00015638, WALNUT_00010929, WALNUT_00023699, WALNUT_00021993, WALNUT_00001204, WALNUT_00029893, WALNUT_00030723, WALNUT_00022343, WALNUT_00032215, WALNUT_00008678, WALNUT_00011458,
WALNUT_00008724, WALNUT_00013313, WALNUT_00025515, WALNUT_00010126, WALNUT_00011068, WALNUT_00002152, WALNUT_00019281, WALNUT_00026722, WALNUT_00014541, WALNUT_00006955, WALNUT_00009786, WALNUT_00030496, WALNUT_00010806, WALNUT_00007410, WALNUT_00003913, WALNUT_00025954, WALNUT_00012352, WALNUT_00012421, WALNUT_00013394, WALNUT_00009428, WALNUT_00017088, WALNUT_00021920, WALNUT_00008367, WALNUT_00001620, WALNUT_00030059,
WALNUT_00019661, WALNUT_00017403, WALNUT_00006399, WALNUT_00002448, WALNUT_00019523, WALNUT_00020071, WALNUT_00009920, WALNUT_00024980, WALNUT_00007693, WALNUT_00009261, WALNUT_00007207, WALNUT_00016750, WALNUT_00004333, WALNUT_00014848, WALNUT_00004863, WALNUT_00018325, WALNUT_00009848, WALNUT_00006655, WALNUT_00009566, WALNUT_00032420, WALNUT_00016039, WALNUT_00004597, WALNUT_00006878, WALNUT_00013739, WALNUT_00025866,
WALNUT_00007597, WALNUT_00000774, WALNUT_00030362, WALNUT_00010392, WALNUT_00023785, WALNUT_00023197, WALNUT_00013927, WALNUT_00004131, WALNUT_00017948, WALNUT_00022884, WALNUT_00000176, WALNUT_00001443, WALNUT_00011561, WALNUT_00029473, WALNUT_00028934, WALNUT_00011894, WALNUT_00028817, WALNUT_00000773, WALNUT_00014525, WALNUT_00021648, WALNUT_00024481, WALNUT_00026438, WALNUT_00004575, WALNUT_00011920, WALNUT_00001085,
WALNUT_00001018, WALNUT_00023026, WALNUT_00015545, WALNUT_00029077, WALNUT_00022455, WALNUT_00007888, WALNUT_00018079, WALNUT_00032205, WALNUT_00012939, WALNUT_00000767, WALNUT_00012944, WALNUT_00007391, WALNUT_00005422, WALNUT_00028744, WALNUT_00004663, WALNUT_00019959, WALNUT_00011758, WALNUT_00006386, WALNUT_00029391, WALNUT_00015380, WALNUT_00032125, WALNUT_00026745, WALNUT_00032237, WALNUT_00011157, WALNUT_00000827,
WALNUT_00001995, WALNUT_00002028, WALNUT_00022276, WALNUT_00015198, WALNUT_00029120, WALNUT_00024840, WALNUT_00014863, WALNUT_00006283, WALNUT_00022392, WALNUT_00029710, WALNUT_00013521, WALNUT_00002993, WALNUT_00000595, WALNUT_00023645, WALNUT_00028003, WALNUT_00019236, WALNUT_00014453, WALNUT_00013667, WALNUT_00003749, WALNUT_00021337, WALNUT_00010408, WALNUT_00005094, WALNUT_00016268, WALNUT_00017992, WALNUT_00006438,
WALNUT_00008917, WALNUT_00001936, WALNUT_00026655, WALNUT_00026173, WALNUT_00029919, WALNUT_00026553, WALNUT_00014555, WALNUT_00014265, WALNUT_00013826, WALNUT_00019399, WALNUT_00006940, WALNUT_00016358, WALNUT_00007378, WALNUT_00018247, WALNUT_00026565, WALNUT_00008916, WALNUT_00017211, WALNUT_00026625, WALNUT_00004620, WALNUT_00015819, WALNUT_00012057, WALNUT_00019581, WALNUT_00009781, WALNUT_00023523, WALNUT_00007606,
WALNUT_00006701, WALNUT_00005943, WALNUT_00017504, WALNUT_00000326, WALNUT_00011576, WALNUT_00020517, WALNUT_00000966, WALNUT_00019336, WALNUT_00019212, WALNUT_00011283, WALNUT_00027478, WALNUT_00026229, WALNUT_00015025, WALNUT_00000193, WALNUT_00008277, WALNUT_00026167, WALNUT_00020198, WALNUT_00013396, WALNUT_00019964, WALNUT_00000905, WALNUT_00004384, WALNUT_00018593, WALNUT_00002036, WALNUT_00000934, WALNUT_00013600,
WALNUT_00031727, WALNUT_00028888, WALNUT_00006644, WALNUT_00003763, WALNUT_00015534, WALNUT_00023194, WALNUT_00011062, WALNUT_00021287, WALNUT_00003284, WALNUT_00015570, WALNUT_00010348, WALNUT_00023395, WALNUT_00000287, WALNUT_00013333, WALNUT_00021882, WALNUT_00010456, WALNUT_00015503, WALNUT_00020038, WALNUT_00022533, WALNUT_00006193, WALNUT_00014229, WALNUT_00028765, WALNUT_00027576, WALNUT_00006516, WALNUT_00029013,
WALNUT_00020552, WALNUT_00026096, WALNUT_00003261, WALNUT_00007735, WALNUT_00022810, WALNUT_00028450, WALNUT_00014340, WALNUT_00027035, WALNUT_00005817, WALNUT_00013167, WALNUT_00006297, WALNUT_00012271, WALNUT_00007477, WALNUT_00020622, WALNUT_00010371, WALNUT_00011664, WALNUT_00018102, WALNUT_00003853, WALNUT_00030519, WALNUT_00011671, WALNUT_00011116, WALNUT_00014526, WALNUT_00013855, WALNUT_00003195, WALNUT_00013001,
WALNUT_00027183, WALNUT_00013981, WALNUT_00022279, WALNUT_00019208, WALNUT_00027006, WALNUT_00010127, WALNUT_00030869, WALNUT_00030199, WALNUT_00018920, WALNUT_00028917, WALNUT_00019283, WALNUT_00020419, WALNUT_00025722, WALNUT_00029358, WALNUT_00021494, WALNUT_00017285, WALNUT_00020963, WALNUT_00020252, WALNUT_00024675, WALNUT_00029288, WALNUT_00026503, WALNUT_00000028, WALNUT_00013821, WALNUT_00004958, WALNUT_00008317,
WALNUT_00028377, WALNUT_00013415, WALNUT_00017260, WALNUT_00026859, WALNUT_00019275, WALNUT_00027574, WALNUT_00022765, WALNUT_00003862, WALNUT_00010648, WALNUT_00021477, WALNUT_00009782, WALNUT_00022331, WALNUT_00026295, WALNUT_00019646, WALNUT_00014417, WALNUT_00009056, WALNUT_00013092, WALNUT_00010008, WALNUT_00025236, WALNUT_00032175, WALNUT_00001567, WALNUT_00020080, WALNUT_00001489, WALNUT_00010179, WALNUT_00013459,
WALNUT_00007912, WALNUT_00011805, WALNUT_00029754, WALNUT_00016263, WALNUT_00018791, WALNUT_00009468, WALNUT_00003416, WALNUT_00025204, WALNUT_00023637, WALNUT_00009936, WALNUT_00011090, WALNUT_00013828, WALNUT_00007424, WALNUT_00014714, WALNUT_00004516, WALNUT_00009905, WALNUT_00012000, WALNUT_00013972, WALNUT_00021892, WALNUT_00006260, WALNUT_00007011, WALNUT_00024581, WALNUT_00008938, WALNUT_00012891, WALNUT_00000421,
WALNUT_00016918, WALNUT_00000964, WALNUT_00002059, WALNUT_00003365, WALNUT_00015636, WALNUT_00005958, WALNUT_00019280, WALNUT_00017999, WALNUT_00005481, WALNUT_00012510, WALNUT_00014475, WALNUT_00017823, WALNUT_00026686, WALNUT_00030387, WALNUT_00006749, WALNUT_00028452, WALNUT_00016361, WALNUT_00009942, WALNUT_00014508, WALNUT_00000195, WALNUT_00007040, WALNUT_00007311, WALNUT_00028017, WALNUT_00009766, WALNUT_00013898,
WALNUT_00028252, WALNUT_00015788, WALNUT_00028996, WALNUT_00020716, WALNUT_00030167, WALNUT_00032108, WALNUT_00020053, WALNUT_00000037, WALNUT_00024349, WALNUT_00025172, WALNUT_00031836, WALNUT_00006371, WALNUT_00026564, WALNUT_00006278, WALNUT_00015384, WALNUT_00014060, WALNUT_00003469, WALNUT_00006828, WALNUT_00006693, WALNUT_00001178, WALNUT_00005187, WALNUT_00021224, WALNUT_00008772, WALNUT_00022824, WALNUT_00007405,
WALNUT_00030779, WALNUT_00011012, WALNUT_00015248, WALNUT_00027680, WALNUT_00013531, WALNUT_00028494, WALNUT_00008904, WALNUT_00010857, WALNUT_00004579, WALNUT_00025388, WALNUT_00029111, WALNUT_00014013, WALNUT_00000368, WALNUT_00011767, WALNUT_00003769, WALNUT_00011447, WALNUT_00004979, WALNUT_00015859, WALNUT_00012392, WALNUT_00026739, WALNUT_00006946, WALNUT_00031464, WALNUT_00023987, WALNUT_00016618, WALNUT_00002757,
WALNUT_00009479, WALNUT_00012235, WALNUT_00017456, WALNUT_00029705, WALNUT_00006040, WALNUT_00008834, WALNUT_00026721, WALNUT_00015744, WALNUT_00020881, WALNUT_00021571, WALNUT_00028959, WALNUT_00010122, WALNUT_00017924, WALNUT_00016288, WALNUT_00027807, WALNUT_00006259, WALNUT_00000669, WALNUT_00014003, WALNUT_00018828, WALNUT_00016900, WALNUT_00007254, WALNUT_00026216, WALNUT_00008516

Regulon: WALNUT_00021723 targets
